Organism: Parasphingopyxis algicola JCM 31719, genome GCF_013378075.1 (Alphaproteobacteria); 6 of 9 orthologous groups of one pathway present.

- FolE, GTP cyclohydrolase I (COG0302; EC 3.5.4.16): HFP57_RS01230 (WP_176868063.1, 205 aa)
  GTP + H2O = 7,8-dihydroneopterin 3'-triphosphate + formate + H(+)
- FolB, Dihydroneopterin aldolase (COG1539; EC 4.1.2.25): HFP57_RS17645 (WP_176871023.1, 127 aa)
  7,8-dihydroneopterin = 6-hydroxymethyl-7,8-dihydropterin + glycolaldehyde
- FolK, 7,8-dihydro-6-hydroxymethylpterin-pyrophosphokinase (COG0801; EC 2.7.6.3): HFP57_RS05135 (WP_176871163.1, 171 aa)
  6-hydroxymethyl-7,8-dihydropterin + ATP = (7,8-dihydropterin-6-yl)methyl diphosphate + AMP + H(+)
- FolP, Dihydropteroate synthase (COG0294; EC 2.5.1.15): HFP57_RS00215 (WP_176867881.1, 371 aa)
  (7,8-dihydropterin-6-yl)methyl diphosphate + 4-aminobenzoate = 7,8-dihydropteroate + diphosphate
- FolC, Folylpolyglutamate synthase/Dihydrofolate synthase (COG0285; EC 6.3.2.12;EC 6.3.2.17): HFP57_RS02765 (WP_176868375.1, 437 aa)
  7,8-dihydropteroate + L-glutamate + ATP = 7,8-dihydrofolate + ADP + phosphate + H(+); (6S)-5,6,7,8-tetrahydrofolyl-(gamma-L-Glu)(n) + L-glutamate + ATP = (6S)-5,6,7,8-tetrahydrofolyl-(gamma-L-Glu)(n+1) + ADP + phosphate + H(+)
- FolA, Dihydrofolate reductase (COG0262; EC 1.5.1.3): HFP57_RS05000 (WP_176868761.1, 193 aa), HFP57_RS17165 (WP_176870939.1, 165 aa)
  (6S)-5,6,7,8-tetrahydrofolate + NADP(+) = 7,8-dihydrofolate + NADPH + H(+)
Not found in this genome: FolE2 (COG1469), NIF3 (COG0327), PhoA (COG1785)

Pathway or system: Folate biosynthesis.
